Pentose phosphate pathway in Serratia symbiotica type strain CWBI 2 3
Subsystem of EMBL GEMs Serratia symbiotica type strain CWBI 2 3, a genome-scale metabolic model of Serratia symbiotica type strain CWBI 2 3. It holds 10 reactions and 9 genes.
The model file names no subsystems; reactions are grouped by the subsystem or pathway that their identifiers have in BiGG, VMH, KEGG or MetaCyc, so a group may be only a fragment of its pathway.

1. Glucose 6-phosphate dehydrogenase (G6PDH2r), EC 1.1.1.49
   D-Glucose 6-phosphate + NADP+ ⇌ 6-phospho-D-glucono-1,5-lactone + H+ + NADPH  (cytosol)
   Genes: zwf

2. 6-phosphogluconolactonase (PGL), EC 3.1.1.31
   6-phospho-D-glucono-1,5-lactone + H2O → 6-Phospho-D-gluconate + H+  (cytosol)
   Genes: pgl

3. Phosphogluconate dehydrogenase (GND), EC 1.1.1.44
   6-Phospho-D-gluconate + NADP+ → CO2 + NADPH + D-Ribulose 5-phosphate  (cytosol)
   Genes: gndA

4. Ribulose 5-phosphate 3-epimerase (RPE), EC 5.1.3.1
   D-Ribulose 5-phosphate ⇌ D-Xylulose 5-phosphate  (cytosol)
   Genes: rpe

5. Transketolase (TKT1), EC 2.2.1.1
   Alpha-D-Ribose 5-phosphate + D-Xylulose 5-phosphate ⇌ Glyceraldehyde 3-phosphate + Sedoheptulose 7-phosphate  (cytosol)
   Genes: tkt

6. Transaldolase (TALA), EC 2.2.1.2
   Glyceraldehyde 3-phosphate + Sedoheptulose 7-phosphate ⇌ D-Erythrose 4-phosphate + D-Fructose 6-phosphate  (cytosol)
   Genes: tal

7. Sedoheptulose 1,7-bisphosphate D-glyceraldehyde-3-phosphate-lyase (FBA3), EC 4.1.2.13
   Sedoheptulose 1,7-bisphosphate ⇌ Dihydroxyacetone phosphate + D-Erythrose 4-phosphate  (cytosol)
   Genes: fbaA

8. Transketolase (TKT2), EC 2.2.1.1
   D-Erythrose 4-phosphate + D-Xylulose 5-phosphate ⇌ D-Fructose 6-phosphate + Glyceraldehyde 3-phosphate  (cytosol)
   Genes: tkt

9. Phosphofructokinase (s7p) (PFK_3), EC 2.7.1.11
   ATP + Sedoheptulose 7-phosphate → ADP + H+ + Sedoheptulose 1,7-bisphosphate  (cytosol)
   Genes: pfkA

10. Ribose-5-phosphate isomerase (RPI), EC 5.3.1.6
   Alpha-D-Ribose 5-phosphate ⇌ D-Ribulose 5-phosphate  (cytosol)
   Genes: rpiA